Organism: Rugosibacter aromaticivorans. Proteins placed by automatic annotation (unreviewed entries).

Sub-pathway: L-cysteine from L-serine
Step 2 of 2: cysteine synthase (EC 2.5.1.47). Genes: PG1C_08645 (A0A0C5J9X8), PG1C_11655 (A0A0C5JAZ1)
  O-acetyl-L-serine + hydrogen sulfide = L-cysteine + acetate [RHEA:14829]

Pathway: L-cysteine biosynthesis (amino-acid biosynthesis) in Rugosibacter aromaticivorans.
